Sphingolipid metabolism - Bacillus rossius redtenbacheri
KEGG pathway bror00600
Organism: Bacillus rossius redtenbacheri (Eukaryotes > Animals > Insects > other Insecta)
Genes are placed on KEGG's reference pathway by orthology. The organism may not use every step.
Class: Metabolism > Lipid metabolism

[Sphingosine biosynthesis (module M00099, complete in this genome)]
(1) Palmitoyl-CoA => 3-Dehydrosphinganine. Palmitoyl-CoA + L-Serine <=> 3-Dehydrosphinganine + CoA + CO2 (R01281, EC 2.3.1.50). Catalysed by serine palmitoyltransferase: Spt-I (134534263), lace (134541137).
(2) 3-Dehydrosphinganine => Sphinganine. Sphinganine + NADP+ <=> 3-Dehydrosphinganine + NADPH + H+ (R02978, EC 1.1.1.102). Catalysed by 3-dehydrosphinganine reductase: Kdsr (134536783).
(3) Sphinganine => Dihydroceramide. Acyl-CoA + Sphinganine <=> CoA + Dihydroceramide (R06517, EC 2.3.1.291). Catalysed by sphingoid base N-palmitoyltransferase: 134528312, 134529724.
(4) Dihydroceramide => N-Acylsphingosine. Dihydroceramide + 2 Ferrocytochrome b5 + Oxygen + 2 H+ <=> N-Acylsphingosine + 2 Ferricytochrome b5 + 2 H2O (R06519, EC 1.14.19.17). Catalysed by sphingolipid 4-desaturase/C4-monooxygenase: ifc (134533224).
(5) N-Acylsphingosine => Sphingosine. N-Acylsphingosine + H2O <=> Fatty acid + Sphingosine (R01494, EC 3.5.1.23). Catalysed by alkaline ceramidase: bwa (134532616), 134533383; neutral ceramidase: CDase (134542928).

[Sphingosine degradation (module M00100, complete in this genome)]
(1) Sphingosine => Sphingosine 1-phosphate. Sphingosine + ATP <=> Sphingosine 1-phosphate + ADP (R01926, EC 2.7.1.91). Catalysed by sphingosine kinase: 134542923.
(2) Sphingosine 1-phosphate => Ethanolamine phosphate. Sphingosine 1-phosphate <=> Ethanolamine phosphate + Hexadecenal (R06516, EC 4.1.2.27). Catalysed by sphinganine-1-phosphate aldolase: Sply (134539208).

[Further reactions]
* N-Acylsphingosine => Glucosylceramide. UDP-glucose + N-Acylsphingosine <=> UDP + Glucosylceramide (R01497, EC 2.4.1.80). Catalysed by ceramide glucosyltransferase: 134529382, 134533542.
* Dihydroceramide => Sphinganine. Dihydroceramide + H2O <=> Fatty acid + Sphinganine (R06518, EC 3.5.1.23). Catalysed by neutral ceramidase: CDase.
* Sphinganine => Sphinganine 1-phosphate. ATP + Sphinganine <=> ADP + Sphinganine 1-phosphate (R02976, EC 2.7.1.91). Catalysed by sphingosine kinase: 134542923.
* Sphinganine 1-phosphate => Ethanolamine phosphate. Sphinganine 1-phosphate <=> Ethanolamine phosphate + Hexadecanal (R02464, EC 4.1.2.27). Catalysed by sphinganine-1-phosphate aldolase: Sply.
* Sphinganine 1-phosphate => Sphinganine. Sphinganine 1-phosphate + H2O <=> Sphinganine + Orthophosphate (R06520, EC 3.1.3.4). Catalysed by phospholipid phosphatase: 134540501, 134542028, 134542367; sphingosine-1-phosphate phosphatase 1: 134542034.
* Phytoceramide => Phytosphingosine. Phytoceramide + H2O <=> Fatty acid + Phytosphingosine (R06528, EC 3.5.1.23). Catalysed by neutral ceramidase: CDase.
* N-Acylsphingosine => Ceramide 1-phosphate. ATP + N-Acylsphingosine <=> ADP + Ceramide 1-phosphate (R01495, EC 2.7.1.138). Catalysed by ceramide kinase: 134529601.
* Ceramide 1-phosphate => N-Acylsphingosine. Ceramide 1-phosphate + H2O <=> N-Acylsphingosine + Orthophosphate (R06522, EC 3.1.3.4). Catalysed by phospholipid phosphatase: 134540501, 134542028, 134542367; sphingosine-1-phosphate phosphatase 1: 134542034.
* Sphingomyelin => N-Acylsphingosine. Sphingomyelin + H2O <=> N-Acylsphingosine + Choline phosphate (R02541, EC 3.1.4.12). Catalysed by sphingomyelin phosphodiesterase: 134529317, 134543099, 134543100; sphingomyelin phosphodiesterase 2: nSMase (134539418); sphingomyelin phosphodiesterase 3: 134527322; sphingomyelin phosphodiesterase 4: 134540285.
* N-Acylsphingosine <=> Sphingomyelin. N-Acylsphingosine + Phosphatidylcholine <=> Sphingomyelin + 1,2-Diacyl-sn-glycerol (R08969, EC 2.7.8.27). Catalysed by sphingomyelin synthase / ceramide phosphoethanolamine synthase / phosphatidylethanolamine phospholipase C: 134528031.
* N-Acylsphingosine => Ceramide phosphoethanolamine. Phosphatidylethanolamine + N-Acylsphingosine <=> Ceramide phosphoethanolamine + 1,2-Diacyl-sn-glycerol (R13541, EC 2.7.8.48). Catalysed by sphingomyelin synthase / ceramide phosphoethanolamine synthase / phosphatidylethanolamine phospholipase C: 134528031; ceramide phosphoethanolamine synthase / phosphatidylethanolamine phospholipase C: 134529850.
* Galactosylceramide => Sulfatide. 3'-Phosphoadenylyl sulfate + Galactosylceramide <=> Adenosine 3',5'-bisphosphate + Sulfatide (R04017, EC 2.8.2.11). Catalysed by galactosylceramide sulfotransferase: 134530687.
* Digalactosylceramide => Digalactosylceramide sulfate. 3'-Phosphoadenylyl sulfate + Digalactosylceramide <=> Adenosine 3',5'-bisphosphate + Digalactosylceramide sulfate (R05105, EC 2.8.2.11). Catalysed by galactosylceramide sulfotransferase: 134530687.
* Sphingosine => N-Acylsphingosine. Acyl-CoA + Sphingosine <=> CoA + N-Acylsphingosine (R01496, EC 2.3.1.291). Catalysed by sphingoid base N-palmitoyltransferase: 134528312, 134529724.
* Glucosylceramide => N-Acylsphingosine. Glucosylceramide + H2O <=> D-Glucose + N-Acylsphingosine (R01498, EC 3.2.1.45). Catalysed by glucosylceramidase: 134527206, 134533706, 134534712, 134534714, 134534717, 134534842, 134535352, 134535958, 134535959, 134535960, 134536661, 134537345, 134537416, 134541064, 134541220, 134541328, 134541390, 134541440, 134541441, 134541443, 134541444; non-lysosomal glucosylceramidase: 134532547.
* Lactosylceramide => Glucosylceramide. Lactosylceramide + H2O <=> Glucosylceramide + D-Galactose (R03355, EC 3.2.1.23). Catalysed by beta-galactosidase: 134540718.
* Lactosylceramide => Lactosylceramide sulfate. 3'-Phosphoadenylyl sulfate + Lactosylceramide <=> Adenosine 3',5'-bisphosphate + Lactosylceramide sulfate (R12960, EC 2.8.2.11). Catalysed by galactosylceramide sulfotransferase: 134530687.
* Gangliotriaosylceramide-II3 sulfate => Lactosylceramide sulfate. Gangliotriaosylceramide-II3 sulfate + H2O <=> Lactosylceramide sulfate + N-Acetyl-D-galactosamine (R12963, EC 3.2.1.52). Catalysed by hexosaminidase: Hexo2 (134539570), 134540474, 134540476, 134540478, Hexo1 (134541110).
* Sphingosine 1-phosphate => Sphingosine. Sphingosine 1-phosphate + H2O <=> Sphingosine + Orthophosphate (R06521, EC 3.1.3.4). Catalysed by phospholipid phosphatase: 134540501, 134542028, 134542367; sphingosine-1-phosphate phosphatase 1: 134542034.
* Globoside => alpha-D-Galactosyl-(1->4)-beta-D-galactosyl-(1->4)-beta-D-glucosyl-(1<->1)-ceramide. alpha-D-Galactosyl-(1->4)-beta-D-galactosyl-(1->4)-beta-D-glucosyl-(1<->1)-ceramide + N-Acetyl-D-galactosamine <=> Globoside + H2O (R04184, EC 3.2.1.52). Catalysed by hexosaminidase: Hexo2, 134540474, 134540476, 134540478, Hexo1.
* D-Galactosyl-N-acetyl-D-galactosaminyl-(N-acetylneuraminyl)-D-galactosyl-D-glucosylceramide => N-Acetyl-D-galactosaminyl-(N-acetylneuraminyl)-D-galactosyl-D-glucosylceramide. D-Galactosyl-N-acetyl-D-galactosaminyl-(N-acetylneuraminyl)-D-galactosyl-D-glucosylceramide + H2O <=> N-Acetyl-D-galactosaminyl-(N-acetylneuraminyl)-D-galactosyl-D-glucosylceramide + D-Galactose (R04633, EC 3.2.1.23). Catalysed by beta-galactosidase: 134540718.
* N-Acetyl-D-galactosaminyl-(N-acetylneuraminyl)-D-galactosyl-D-glucosylceramide => GM3. N-Acetyl-D-galactosaminyl-(N-acetylneuraminyl)-D-galactosyl-D-glucosylceramide + H2O <=> GM3 + N-Acetyl-D-galactosamine (R04586, EC 3.2.1.52). Catalysed by hexosaminidase: Hexo2, 134540474, 134540476, 134540478, Hexo1.
* GA1 => GA2. GA1 + H2O <=> GA2 + D-Galactose (R05112, EC 3.2.1.23). Catalysed by beta-galactosidase: 134540718.
* GA2 => Lactosylceramide. GA2 + H2O <=> Lactosylceramide + N-Acetyl-D-galactosamine (R03492, EC 3.2.1.52). Catalysed by hexosaminidase: Hexo2, 134540474, 134540476, 134540478, Hexo1.
* D-Glucosylsphingosine => Sphingosine. D-Glucosylsphingosine + H2O <=> D-Glucose + Sphingosine (R13178, EC 3.2.1.45). Catalysed by glucosylceramidase: 134527206, 134533706, 134534712, 134534714, 134534717, 134534842, 134535352, 134535958, 134535959, 134535960, 134536661, 134537345, 134537416, 134541064, 134541220, 134541328, 134541390, 134541440, 134541441, 134541443, 134541444; non-lysosomal glucosylceramidase: 134532547.

[Other genes on the map]
* Sap-r (134528118): prosaposin [K12382]
* 134533248: ganglioside GM2 activator-like [K12383]
* 134540825: ganglioside GM2 activator-like isoform X1 [K12383]

[Modules complete in this genome]
* Sphingosine biosynthesis (M00099)
* Sphingosine degradation (M00100)
* Ceramide biosynthesis (M00094)
